MapMan bin: Carbohydrate metabolism > sucrose metabolism > degradation
Species: Erigeron canadensis
Database: MapMan bin assignment (PLAZA 5.0)
Identifier: 3.1.4
Parent bin: Carbohydrate metabolism > sucrose metabolism
Child terms with annotated genes: Carbohydrate metabolism > sucrose metabolism > degradation > invertase activities (24); Carbohydrate metabolism > sucrose metabolism > degradation > sucrose synthase (8); Carbohydrate metabolism > sucrose metabolism > degradation > hexokinase (5); Carbohydrate metabolism > sucrose metabolism > degradation > fructose kinase (6)

Carbohydrate metabolism > sucrose metabolism > degradation > invertase activities (24):
ECA232G2053, ECA233G3360, ECA233G3565, ECA233G4231, ECA233G5310, ECA233G5923, ECA236G1174, ECA236G3724, ECA238G2854, ECA238G4118, ECA238G4200, ECA238G4606, ECA240G0014, ECA240G0203, ECA240G2066, ECA240G2141, ECA246G0892, ECA246G1427, ECA246G2260, ECA246G5291, ECA247G0730, ECA247G1164, ECA247G2232, ECA248G0410

Carbohydrate metabolism > sucrose metabolism > degradation > sucrose synthase (8):
- ECA248G0502
- ECA248G0937
- ECA236G3150
- ECA236G1705
- ECA236G1669
- ECA233G5831
- ECA233G3128
- ECA238G2808

Carbohydrate metabolism > sucrose metabolism > degradation > hexokinase (5):
ECA233G1539, ECA234G3160, ECA238G4503, ECA246G0251, ECA247G1589

Carbohydrate metabolism > sucrose metabolism > degradation > fructose kinase (6):
- ECA232G1213
- ECA232G4154
- ECA234G0047
- ECA238G0963
- ECA238G1776
- ECA248G0630
